DNA Double-Strand Break Repair

Organism: Danio rerio
Source: Reactome R-DRE-5693532; GO: double-strand break repair (GO:0006302)

Inferred computationally, by protein orthology, from the curated human pathway; names of forms and residue numbers follow that pathway's proteins.

Evidence (PubMed): 12897142, 20965415

Parent pathway: DNA Repair
Contains the pathways:
- DNA Double Strand Break Response (followed by: Nonhomologous End-Joining (NHEJ))
- Nonhomologous End-Joining (NHEJ)
- Homology Directed Repair

Genes (sub-pathways included) (116): A0A0G2L1H1, A0A0N4SUD2, A0A0R4IT14, A0A8M9PSF9, A0A8N7T6W3, E7F6Y7, F1QXE3, F8W2F9, R4GE15, abraxas1, atm, atrip, babam1, babam2, baz1b, brca2, brip1, ccna1, ccna2, cdk2, dclre1c, eme1, ercc1, ercc4, eya2, eya3, fen1, fignl1, firrm, h2af1al, hist2h2l, hist2h3ca1, kat5a, kdm4ab, kdm4b, kpna2, lig1, lig3, lig4, mapk8b, mre11a, mus81, nbn, nhej1, nsd2, parp1, pcna, pias4a, pold1, pold2, pold4, pole, pole2, pole3, pole4, polh, poll, polm, ppp4cb, ppp4r2a, ppp5c, prkdc, rad1, rad17, rad50, rad51, rad51ap1, rad51b, rad51c, rad51d, rad9a, rad9b, rbbp8, rfc1, rfc3, rfc4, rfc5, rhno1, rif1, rmi1, rmi2, rnf168, rnf8, rpa1, rpa2, rpa3, rps27a, si:ch1073-159d7.2, si:dkey-23a13.22, si:dkey-261m9.19, si:dkey-261m9.6, sirt6, slx1b, smarca5, sumo1, sumo2b, tdp1, tdp2b, top3a, topbp1, tp53, uba52, ubc, ube2ib, ube2na, ube2nb, ube2v2, xrcc1, xrcc2, xrcc3, xrcc4, xrcc5, xrcc6, zgc:173585, zgc:173587, zgc:194989